D-Alanine Metabolism (SMP0379337)

Organism: Escherichia coli (strain SMS-3-5 / SECEC)
Category: Metabolite Pathway / Metabolic
Propagated by homology from SMP0000791

Description
L-Alanine is an essential component of both proteins and Peptidoglycan. Peptidoglycan also contain about three molecules of D-alanine for every L-alanine, comprising of only about 10% of the total alanine synthesized flowing into peptidoglycan. (More info can be found at L-alanine metabolism pathway: PW000788 or SMP0000810) In this pathway, D-amino acid dehydrogenase degrades D-alanine to form pyruvate, pyruvate then serving as a source of carbon for central metabolism. D-alanine can be formed by either biosynthetic alanine racemase or catabolic alanine racemase. D-alanine is required for forming cell wall peptidoglycan (murein). D-alanine is metabolized by ATP driven D-alanine ligase A and B resulting in D-alanyl-D-alanine. This product is incorporated into peptidoglycan biosynthesis.

Compounds and other labels in the diagram
1,6-Anhydrous-N-Acetylmuramyl-tetrapeptide; 1,6-Anhydrous-N-Acetylmuramyl-tripeptide; Adenosine diphosphate; Adenosine triphosphate; Ammonium; an electron-transfer quinone; Aspartate; D-Alanine; D-Alanyl-D-alanine; electron-transfer quinol; L-Alanine;  L-Glutamate; Ornithine; Phosphate; Pyruvic acid; Water